aerobic respiration I (cytochrome c)

Organism: Oryza meridionalis
Source: OmeridionalisCyc enzyme list, placed on PMN pathways by enzyme name (computationally predicted pathway/genome database)

Reaction steps:
1. 5 H+ [in] + NADH [in] + a ubiquinone <=> 4 H+ [out] + NAD+ [in] + a ubiquinol (EC 7.1.1.2; NADH-DEHYDROG-A-RXN; location: inner membrane (sensu Gram-negative Bacteria))
   enzyme: NADH:ubiquinone oxidoreductase (H+-transporting), encoded by OMERI05G18430, OMERI05G19920, OMERI03G02240, OMERI05G21310, OMERI05G21330, OMERI06G00770, OMERI06G00780, OMERI06G00790, OMERI06G03670, OMERI12G02420, OMERI12G07540, OMERI06G11050, OMERI03G06610, OMERI02G17710, OMERI02G19100, OMERI07G04550, OMERI07G11940, OMERI07G16930, OMERI07G20220, OMERI07G20360, OMERI07G20570, OMERI03G25690, OMERI01G25880, OMERI01G11600, OMERI01G26950, OMERI03G28440, OMERI03G28810, OMERI01G27330, OMERI03G28820, OMERI08G12860, OMERI01G28120, OMERI03G33030, OMERI08G16320, OMERI08G16340, OMERI08G16350, OMERI08G16540, OMERI08G18330, OMERI08G18370, OMERI04G06630, OMERI04G06790, OMERI09G11350, OMERI01G40990, OMERI01G41020, OMERI02G35080, OMERI10G15030, OMERI10G15260
   enzyme: NADH:ubiquinone oxidoreductase, encoded by OMERI06G08480, OMERI06G25280, OMERI07G15620, OMERI08G02520, OMERI01G33090, OMERI05G10710, OMERI11G03410
2. a ubiquinol + 2 oxidized c-type cytochrome [out] => 2 H+ [out] + a ubiquinone + 2 reduced c-type cytochrome [out] (EC 7.1.1.8; 1.10.2.2-RXN)
   enzyme: ubiquinol-cytochrome C oxidoreductase, encoded by OMERI03G07910, OMERI01G25690, OMERI01G40080, OMERI01G41890, OMERI02G34880, OMERI02G34890, OMERI05G09280
3. dioxygen [in] + 8 H+ [in] + 4 reduced c-type cytochrome [out] => 4 H+ [out] + 2 H2O [in] + 4 oxidized c-type cytochrome [out] (EC 7.1.1.9; CYTOCHROME-C-OXIDASE-RXN)
   enzyme: cytochrome c oxidase, encoded by OMERI05G16510, OMERI05G17640, OMERI11G10640, OMERI11G10650, OMERI11G11290, OMERI11G11370, OMERI11G14560, OMERI11G14660, OMERI11G14710, OMERI11G14830, OMERI05G23140, OMERI05G23520, OMERI02G09130, OMERI02G09380, OMERI02G09840, OMERI11G18160, OMERI11G18780, OMERI12G00260, OMERI06G01610, OMERI06G03060, OMERI12G01720, OMERI12G02110, OMERI12G03240, OMERI12G03300, OMERI03G04160, OMERI12G05190, OMERI12G05610, OMERI06G06600, OMERI06G06610, OMERI12G06420, OMERI06G08540, OMERI01G13610, OMERI03G04820, OMERI12G10740, OMERI06G09770, OMERI06G09920, OMERI06G09950, OMERI12G11240, OMERI06G11270, OMERI01G14580, OMERI03G06100, OMERI01G14880, OMERI06G14680, OMERI01G16540, OMERI01G16530, OMERI06G16380, OMERI03G08160, OMERI06G16840, OMERI06G17390, OMERI03G09030, OMERI02G15860, OMERI03G09380, OMERI01G02110, OMERI06G20700, OMERI06G21350, OMERI06G21480, OMERI02G17300, OMERI01G19500, OMERI01G19520, OMERI03G12180, OMERI01G20750, OMERI06G26870, OMERI03G13010, OMERI07G00250, OMERI03G13860, OMERI01G04910, OMERI07G02590, OMERI02G18940, OMERI07G03190, OMERI07G03920, OMERI07G05400, OMERI03G15570, OMERI07G06680, OMERI02G20010, OMERI02G20140, OMERI07G09170, OMERI07G09880, OMERI01G22520, OMERI01G06770, OMERI03G17070, OMERI03G18590, OMERI03G18960, OMERI07G16600, OMERI07G17200, OMERI01G24600, OMERI03G20550, OMERI03G22120, OMERI07G19890, OMERI07G19980, OMERI03G23910, OMERI07G21700, OMERI07G22460, OMERI01G10060, OMERI02G23940, OMERI01G26380, OMERI08G03150, OMERI03G27060, OMERI08G03940, OMERI08G09590, OMERI03G29850, OMERI01G27720, OMERI02G26640, OMERI08G13030, OMERI01G28380, OMERI03G33500, OMERI08G14320, OMERI03G34450, OMERI03G34630, OMERI08G15160, OMERI02G27950, OMERI01G29080, OMERI03G35680, OMERI03G35960, OMERI08G16930, OMERI03G37200, OMERI03G37520, OMERI03G37770, OMERI03G38040, OMERI04G00500, OMERI04G00900, OMERI04G02740, OMERI09G05080, OMERI04G04320, OMERI04G04490, OMERI01G32180, OMERI01G32270, OMERI02G30050, OMERI01G32410, OMERI09G07670, OMERI09G07800, OMERI09G07940, OMERI04G07980, OMERI01G33740, OMERI01G34250, OMERI04G09780, OMERI09G10560, OMERI04G11900, OMERI04G11940, OMERI01G36290, OMERI01G36510, OMERI04G13420, OMERI04G13660, OMERI04G13670, OMERI04G14170, OMERI04G14180, OMERI01G38440, OMERI01G38480, OMERI01G38540, OMERI04G19330, OMERI04G21760, OMERI10G08500, OMERI10G10040, OMERI01G41400, OMERI04G24670, OMERI04G24940, OMERI10G11110, OMERI05G00630, OMERI01G42220, OMERI05G01010, OMERI02G35190, OMERI05G03180, OMERI05G03680, OMERI01G17690, OMERI10G13670, OMERI02G36070, OMERI05G06260, OMERI10G14720, OMERI02G02730, OMERI05G08400, OMERI05G09740, OMERI05G09890, OMERI11G01010, OMERI11G01030, OMERI11G01060, OMERI11G01430, OMERI02G04810, OMERI11G03430, OMERI05G12420, OMERI02G05760, OMERI11G05630, OMERI02G05950, OMERI05G14140, OMERI11G07130, OMERI05G14530, OMERI11G07600, OMERI05G15610
4. a ubiquinone + succinate [in] => a ubiquinol + fumarate [in] (EC 1.3.5.1; SUCCINATE-DEHYDROGENASE-UBIQUINONE-RXN; location: inner membrane (sensu Gram-negative Bacteria))
   enzyme: succinate:quinone oxidoreductase, encoded by OMERI07G01250

Genes (247): OMERI05G18430, OMERI05G19920, OMERI03G02240, OMERI05G21310, OMERI05G21330, OMERI06G00770, OMERI06G00780, OMERI06G00790, OMERI06G03670, OMERI12G02420, OMERI12G07540, OMERI06G08480, OMERI06G11050, OMERI03G06610, OMERI02G17710, OMERI06G25280, OMERI02G19100, OMERI07G04550, OMERI07G11940, OMERI07G15620, OMERI07G16930, OMERI07G20220, OMERI07G20360, OMERI07G20570, OMERI03G25690, OMERI01G25880, OMERI08G02520, OMERI01G11600, OMERI01G26950, OMERI03G28440, OMERI03G28810, OMERI01G27330, OMERI03G28820, OMERI08G12860, OMERI01G28120, OMERI03G33030, OMERI08G16320, OMERI08G16340, OMERI08G16350, OMERI08G16540, OMERI08G18330, OMERI08G18370, OMERI04G06630, OMERI04G06790, OMERI01G33090, OMERI09G11350, OMERI01G40990, OMERI01G41020, OMERI02G35080, OMERI10G15030, OMERI10G15260, OMERI05G10710, OMERI11G03410, OMERI03G07910, OMERI01G25690, OMERI01G40080, OMERI01G41890, OMERI02G34880, OMERI02G34890, OMERI05G09280, OMERI05G16510, OMERI05G17640, OMERI11G10640, OMERI11G10650, OMERI11G11290, OMERI11G11370, OMERI11G14560, OMERI11G14660, OMERI11G14710, OMERI11G14830, OMERI05G23140, OMERI05G23520, OMERI02G09130, OMERI02G09380, OMERI02G09840, OMERI11G18160, OMERI11G18780, OMERI12G00260, OMERI06G01610, OMERI06G03060, OMERI12G01720, OMERI12G02110, OMERI12G03240, OMERI12G03300, OMERI03G04160, OMERI12G05190, OMERI12G05610, OMERI06G06600, OMERI06G06610, OMERI12G06420, OMERI06G08540, OMERI01G13610, OMERI03G04820, OMERI12G10740, OMERI06G09770, OMERI06G09920, OMERI06G09950, OMERI12G11240, OMERI06G11270, OMERI01G14580, OMERI03G06100, OMERI01G14880, OMERI06G14680, OMERI01G16540, OMERI01G16530, OMERI06G16380, OMERI03G08160, OMERI06G16840, OMERI06G17390, OMERI03G09030, OMERI02G15860, OMERI03G09380, OMERI01G02110, OMERI06G20700, OMERI06G21350, OMERI06G21480, OMERI02G17300, OMERI01G19500, OMERI01G19520, OMERI03G12180, OMERI01G20750, OMERI06G26870, OMERI03G13010, OMERI07G00250, OMERI03G13860, OMERI01G04910, OMERI07G02590, OMERI02G18940, OMERI07G03190, OMERI07G03920, OMERI07G05400, OMERI03G15570, OMERI07G06680, OMERI02G20010, OMERI02G20140, OMERI07G09170, OMERI07G09880, OMERI01G22520, OMERI01G06770, OMERI03G17070, OMERI03G18590, OMERI03G18960, OMERI07G16600, OMERI07G17200, OMERI01G24600, OMERI03G20550, OMERI03G22120, OMERI07G19890, OMERI07G19980, OMERI03G23910, OMERI07G21700, OMERI07G22460, OMERI01G10060, OMERI02G23940, OMERI01G26380, OMERI08G03150, OMERI03G27060, OMERI08G03940, OMERI08G09590, OMERI03G29850, OMERI01G27720, OMERI02G26640, OMERI08G13030, OMERI01G28380, OMERI03G33500, OMERI08G14320, OMERI03G34450, OMERI03G34630, OMERI08G15160, OMERI02G27950, OMERI01G29080, OMERI03G35680, OMERI03G35960, OMERI08G16930, OMERI03G37200, OMERI03G37520, OMERI03G37770, OMERI03G38040, OMERI04G00500, OMERI04G00900, OMERI04G02740, OMERI09G05080, OMERI04G04320, OMERI04G04490, OMERI01G32180, OMERI01G32270, OMERI02G30050, OMERI01G32410, OMERI09G07670, OMERI09G07800, OMERI09G07940, OMERI04G07980, OMERI01G33740, OMERI01G34250, OMERI04G09780, OMERI09G10560, OMERI04G11900, OMERI04G11940, OMERI01G36290, OMERI01G36510, OMERI04G13420, OMERI04G13660, OMERI04G13670, OMERI04G14170, OMERI04G14180, OMERI01G38440, OMERI01G38480, OMERI01G38540, OMERI04G19330, OMERI04G21760, OMERI10G08500, OMERI10G10040, OMERI01G41400, OMERI04G24670, OMERI04G24940, OMERI10G11110, OMERI05G00630, OMERI01G42220, OMERI05G01010, OMERI02G35190, OMERI05G03180, OMERI05G03680, OMERI01G17690, OMERI10G13670, OMERI02G36070, OMERI05G06260, OMERI10G14720, OMERI02G02730, OMERI05G08400, OMERI05G09740, OMERI05G09890, OMERI11G01010, OMERI11G01030, OMERI11G01060, OMERI11G01430, OMERI02G04810, OMERI11G03430, OMERI05G12420, OMERI02G05760, OMERI11G05630, OMERI02G05950, OMERI05G14140, OMERI11G07130, OMERI05G14530, OMERI11G07600, OMERI05G15610, OMERI07G01250

Identifier: PWY-3781
Pathway class: Aerobic Respiration; Electron Transfer Chains
Evidence in the reference record: computational

Summary (from the reference record of this pathway):
NADH and FADH2 are formed in the glycolytic and TCA cycles. Each of these energy-rich molecules has a pair of electrons with high transfer potential. The free energy liberated during transfer of those electrons can be used for synthesizing ATP. This electron transfer is performed by a series of four large electron carriers complexes also known as complex I-IV (electron transport chain or respiratory chain), present in the inner mitochondrial membrane. These complexes facilitate the passage of electrons from lower to higher redox potentials. Of those complexes, complex I and II are involved in the oxidation of NADH and FADH2. The flow of electrons resulting from this oxidation causes protons to be pumped from the matrix side to the intermembrane space. This flow generates a proton-motive force composed of a pH gradient and a membrane potential. Those protons flow back into the matrix through various routes. Particularly, protons flow back through the ATP-synthesizing complex embedded in the mitochondrial membrane leading to the synthesis of ATP. Aerobic respiration combines the transport of electrons resulting from the oxidation of NADH and FADH2, paralleled with the creation of a proton gradient and accompanying membrane potential, leading to the synthesis of ATP.
